# Citrate cycle (TCA cycle) - Candidatus Hepatoplasma vulgare
KEGG pathway hvu00020
Organism: Candidatus Hepatoplasma vulgare (Prokaryotes > Bacteria > Mycoplasmatota > Hepatoplasma)
Genes are placed on KEGG's reference pathway by orthology. The organism may not use every step.
Class: Metabolism > Carbohydrate metabolism

The citrate cycle (TCA cycle, Krebs cycle) is an important aerobic pathway for the final steps of the oxidation of carbohydrates and fatty acids. The cycle starts with acetyl-CoA, the activated form of acetate, derived from glycolysis and pyruvate oxidation for carbohydrates and from beta oxidation of fatty acids. The two-carbon acetyl group in acetyl-CoA is transferred to the four-carbon compound of oxaloacetate to form the six-carbon compound of citrate. In a series of reactions two carbons in citrate are oxidized to CO2 and the reaction pathway supplies NADH for use in the oxidative phosphorylation and other metabolic processes. The pathway also supplies important precursor metabolites including 2-oxoglutarate. At the end of the cycle the remaining four-carbon part is transformed back to oxaloacetate. According to the genome sequence data, many organisms seem to lack genes for the full cycle, but contain genes for specific segments.

Reactions
- Enzyme N6-(dihydrolipoyl)lysine <=> Enzyme N6-(lipoyl)lysine. Enzyme N6-(dihydrolipoyl)lysine + NAD+ <=> Enzyme N6-(lipoyl)lysine + NADH + H+ (R07618, EC 1.8.1.4). Catalysed by dihydrolipoyl dehydrogenase: HPAVJP_4160.
- [Dihydrolipoyllysine-residue acetyltransferase] S-acetyldihydrolipoyllysine <=> Acetyl-CoA + Enzyme N6-(dihydrolipoyl)lysine. Acetyl-CoA + Enzyme N6-(dihydrolipoyl)lysine <=> CoA + [Dihydrolipoyllysine-residue acetyltransferase] S-acetyldihydrolipoyllysine (R02569, EC 2.3.1.12). Catalysed by pyruvate dehydrogenase E2 component (dihydrolipoyllysine-residue acetyltransferase): pdhC (HPAVJP_4170).
